Organism: Actinia tenebrosa. Proteins placed by automatic annotation (unreviewed entries).

Member: glycogen(starch) synthase (EC 2.4.1.11). Genes: LOC116286757 (A0A6P8H1C4)
  [(1->4)-alpha-D-glucosyl](n) + UDP-alpha-D-glucose = [(1->4)-alpha-D-glucosyl](n+1) + UDP + H(+) [RHEA:18549]
Member: UTP--glucose-1-phosphate uridylyltransferase (EC 2.7.7.9). Genes: LOC116294383 (A0A6P8HQL2)
  alpha-D-glucose 1-phosphate + UTP + H(+) = UDP-alpha-D-glucose + diphosphate [RHEA:19889]

Pathway: glycogen biosynthesis (glycan biosynthesis) in Actinia tenebrosa.
